D-erythroascorbate biosynthesis in Rosellinia necatrix

Class: Cofactor biosynthesis. Proteins placed by automatic annotation (unreviewed entries).

Sub-pathway: dehydro-D-arabinono-1,4-lactone from D-arabinose
Step 2 of 2: D-arabinono-1,4-lactone oxidase (EC 1.1.3.37). Genes: SAMD00023353_2001240 (A0A1W2TEZ5)
  D-arabinono-1,4-lactone + O2 = dehydro-D-arabinono-1,4-lactone + H2O2 + H(+) [RHEA:23756]
